# Sphingolipid metabolism - Pectobacterium quasiaquaticum
KEGG pathway pqu00600
Organism: Pectobacterium quasiaquaticum (Prokaryotes > Bacteria > Enterobacteria > Pectobacterium)
Genes are placed on KEGG's reference pathway by orthology. The organism may not use every step.
Class: Metabolism > Lipid metabolism

[Reactions]
- Digalactosylceramide => Galactosylceramide. Digalactosylceramide + H2O <=> Galactosylceramide + D-Galactose (R04019, EC 3.2.1.22). Catalysed by alpha-galactosidase: IG609_003280.
- Lactosylceramide => Glucosylceramide. Lactosylceramide + H2O <=> Glucosylceramide + D-Galactose (R03355, EC 3.2.1.23). Catalysed by beta-galactosidase: IG609_013345.
- alpha-D-Galactosyl-(1->4)-beta-D-galactosyl-(1->4)-beta-D-glucosyl-(1<->1)-ceramide => Lactosylceramide. alpha-D-Galactosyl-(1->4)-beta-D-galactosyl-(1->4)-beta-D-glucosyl-(1<->1)-ceramide + H2O <=> D-Galactose + Lactosylceramide (R03618, EC 3.2.1.22). Catalysed by alpha-galactosidase: IG609_003280.
